Thymidylate biosynthesis in Methanosphaerula palustris E1-9c

Genome GCF_000021965.1 (Euryarchaeota); 4 of 7 orthologous groups present.

- NrdD, Anaerobic ribonucleoside-triphosphate reductase (COG1328; EC 1.1.98.6): MPAL_RS00045 (WP_012616724.1, 730 aa), MPAL_RS00135 (WP_012616742.1, 120 aa)
- Dcd, dCTP deaminase (COG0717; EC 3.5.4.13): MPAL_RS01485 (WP_012616994.1, 145 aa), MPAL_RS06530 (WP_012617955.1, 186 aa)
- ThyA, Thymidylate synthase (COG0207; EC 2.1.1.45): MPAL_RS00395 (WP_012616789.1, 244 aa)
- Tmk, Thymidylate kinase (COG0125; EC 2.7.4.9): MPAL_RS10300 (WP_012618681.1, 209 aa)
Not found in this genome: Dut (COG0756), Dut2 (COG4508), ThyX (COG1351)
